Pathway: Viral life cycle - HIV-1 - Propionibacterium australiense
KEGG pathway paus03250
Organism: Propionibacterium australiense (Prokaryotes > Bacteria > Actinomycetota > Propionibacterium)
Projected from a reference pathway through KEGG orthologs, so not all of it need apply to this organism.
Class: Genetic Information Processing > Information processing in viruses

## Genes
* cypB (NCTC13651_00770): peptidyl-prolyl cis-trans isomerase A (cyclophilin A) [K03767; EC 5.2.1.8]
